Cell cycle organisation > DNA replication > preinitiation > MCM replicative DNA helicase complex
Hordeum vulgare, MapMan bin assignment (PLAZA 5.0)

Identifier: 13.2.1.2
Parent bin: Cell cycle organisation > DNA replication > preinitiation
Child terms with annotated genes: Cell cycle organisation > DNA replication > preinitiation > MCM replicative DNA helicase complex > component MCM2 (1); Cell cycle organisation > DNA replication > preinitiation > MCM replicative DNA helicase complex > component MCM3 (1); Cell cycle organisation > DNA replication > preinitiation > MCM replicative DNA helicase complex > component MCM4 (1); Cell cycle organisation > DNA replication > preinitiation > MCM replicative DNA helicase complex > component MCM5 (1); Cell cycle organisation > DNA replication > preinitiation > MCM replicative DNA helicase complex > component MCM6 (1); Cell cycle organisation > DNA replication > preinitiation > MCM replicative DNA helicase complex > component MCM7 (1); Cell cycle organisation > DNA replication > preinitiation > MCM replicative DNA helicase complex > associated component ETG1 (1); Cell cycle organisation > DNA replication > preinitiation > MCM replicative DNA helicase complex > associated component BICE1 (2)

Cell cycle organisation > DNA replication > preinitiation > MCM replicative DNA helicase complex > component MCM2 (1):
Horvu_MOREX_1H01G402300

Cell cycle organisation > DNA replication > preinitiation > MCM replicative DNA helicase complex > component MCM3 (1):
- Horvu_MOREX_1H01G448400

Cell cycle organisation > DNA replication > preinitiation > MCM replicative DNA helicase complex > component MCM4 (1):
- Horvu_MOREX_3H01G284600

Cell cycle organisation > DNA replication > preinitiation > MCM replicative DNA helicase complex > component MCM5 (1):
Horvu_MOREX_6H01G542700

Cell cycle organisation > DNA replication > preinitiation > MCM replicative DNA helicase complex > component MCM6 (1):
- Horvu_MOREX_1H01G201500

Cell cycle organisation > DNA replication > preinitiation > MCM replicative DNA helicase complex > component MCM7 (1):
- Horvu_MOREX_5H01G143900

Cell cycle organisation > DNA replication > preinitiation > MCM replicative DNA helicase complex > associated component ETG1 (1):
Horvu_MOREX_3H01G108300

Cell cycle organisation > DNA replication > preinitiation > MCM replicative DNA helicase complex > associated component BICE1 (2):
Horvu_MOREX_3H01G009200, Horvu_MOREX_7H01G041600
